Organism: Duganella sacchari. Proteins placed by automatic annotation (unreviewed entries).

Sub-pathway: menaquinol from 1,4-dihydroxy-2-naphthoate
Step 2 of 2: demethylmenaquinone methyltransferase (EC 2.1.1.163); 2-methoxy-6-polyprenyl-1,4-benzoquinol methylase (EC 2.1.1.201). Genes: ubiE (SAMN05192549_108115, A0A1M7QVT0)
  a 2-demethylmenaquinol + S-adenosyl-L-methionine = a menaquinol + S-adenosyl-L-homocysteine + H(+) [RHEA:42640]
  a 2-methoxy-6-(all-trans-polyprenyl)benzene-1,4-diol + S-adenosyl-L-methionine = a 5-methoxy-2-methyl-3-(all-trans-polyprenyl)benzene-1,4-diol + S-adenosyl-L-homocysteine + H(+) [RHEA:28286]

Pathway: menaquinone biosynthesis (quinol/quinone metabolism) in Duganella sacchari.
